Organism: Aptenodytes forsteri. Proteins placed by automatic annotation (unreviewed entries).

Member: non-specific serine/threonine protein kinase (EC 2.7.11.1). Genes: AS27_03160 (A0A087QIW5)
  L-seryl-[protein] + ATP = O-phospho-L-seryl-[protein] + ADP + H(+) [RHEA:17989]
  L-threonyl-[protein] + ATP = O-phospho-L-threonyl-[protein] + ADP + H(+) [RHEA:46608]
Member: small monomeric GTPase (EC 3.6.5.2). Genes: AS27_07060 (A0A087QI87), AS27_06423 (A0A087R2I8)
  GTP + H2O = GDP + phosphate + H(+) [RHEA:19669]
Other members. Genes: AS27_11412 (A0A087QGL7), AS27_11419 (A0A087QGM3), AS27_01208 (A0A087QH22), AS27_06601 (A0A087QHB2), AS27_04225 (A0A087QHG0), AS27_07782 (A0A087QHR0), AS27_07794 (A0A087QHS1), AS27_09401 (A0A087QHV5), AS27_07075 (A0A087QI99), AS27_10604 (A0A087QJ15), AS27_11260 (A0A087QJB3), AS27_07320 (A0A087QJC9), AS27_07334 (A0A087QJE2), AS27_12888 (A0A087QKQ8), AS27_13005 (A0A087QL55), AS27_13014 (A0A087QL64), AS27_14297 (A0A087QLF1), AS27_09489 (A0A087QMW0), AS27_10644 (A0A087QND9), AS27_13389 (A0A087QNG2), AS27_10769 (A0A087QNK2), AS27_01393 (A0A087QNU3), AS27_01416 (A0A087QNW2), AS27_11548 (A0A087QPF2), AS27_07466 (A0A087QQ40), AS27_09888 (A0A087QQM1), AS27_04388 (A0A087QQS2), AS27_15638 (A0A087QR70), AS27_13186 (A0A087QRC6), AS27_13189 (A0A087QRC9), AS27_03242 (A0A087QS32), AS27_03255 (A0A087QS44), AS27_03307 (A0A087QS88), AS27_03341 (A0A087QSC0), AS27_10713 (A0A087QSE5), AS27_14406 (A0A087QSL9), AS27_00631 (A0A087QTD2), AS27_13252 (A0A087QTK9), AS27_06763 (A0A087QTU8), AS27_02118 (A0A087QUE7), AS27_13393 (A0A087QV92), AS27_08110 (A0A087QVE7), AS27_08178 (A0A087QVK7), AS27_10527 (A0A087QVU0), AS27_15805 (A0A087QVW4), AS27_15825 (A0A087QVY4), AS27_01355 (A0A087QWF1), AS27_05261 (A0A087QWI4), AS27_00186 (A0A087QWV7), AS27_09117 (A0A087QX40), AS27_07514 (A0A087QXD6), AS27_07515 (A0A087QXD7), AS27_07560 (A0A087QXH7), AS27_10792 (A0A087QXS6), AS27_02194 (A0A087QXU4), AS27_11175 (A0A087QY31), AS27_11355 (A0A087QY56), AS27_11372 (A0A087QY71), AS27_02349 (A0A087QYS7), AS27_12703 (A0A087R0H7), AS27_06855 (A0A087R0L5), AS27_14705 (A0A087R1Z9), AS27_06331 (A0A087R2A7), AS27_11041 (A0A087R2L6), AS27_09003 (A0A087R3H5), AS27_13723 (A0A087R4N8), AS27_04568 (A0A087R540), AS27_14758 (A0A087R658), AS27_14778 (A0A087R676), AS27_14876 (A0A087R6G1), AS27_15099 (A0A087R6P3), AS27_15726 (A0A087R7G4), AS27_14882 (A0A087R842), AS27_08704 (A0A087R8K2), AS27_12404 (A0A087R8S2), AS27_04866 (A0A087R960), AS27_11478 (A0A087RAE7), AS27_00836 (A0A087RB22), AS27_08284 (A0A087RB79), AS27_10912 (A0A087RBB0), AS27_07664 (A0A087RBQ3), AS27_11606 (A0A087RBY7), AS27_11732 (A0A087RC89), AS27_04100 (A0A087RCK5), AS27_05854 (A0A087REC2), AS27_05890 (A0A087REF4), AS27_12052 (A0A087RF11), AS27_12078 (A0A087RF33), AS27_05981 (A0A087RFC7), AS27_12743 (A0A087RFP5), AS27_12175 (A0A087RFQ8), AS27_04112 (A0A087RGE8), AS27_04130 (A0A087RGG6), AS27_03484 (A0A087RGN2), AS27_01589 (A0A087RGX3), AS27_03004 (A0A087RIB0), AS27_06582 (A0A087RIE9), AS27_15116 (A0A087RIR8), AS27_12478 (A0A087RJI5), AS27_04171 (A0A087RJP6), AS27_01189 (A0A087RKG0), AS27_01687 (A0A087RKP5)

Pathway: protein ubiquitination (protein modification) in Aptenodytes forsteri.
